MapMan bin: Vesicle trafficking > post-Golgi trafficking
Species: Oryza sativa ssp. indica
Database: MapMan bin assignment (PLAZA 5.0)
Identifier: 22.3
Parent bin: Vesicle trafficking
Child terms with annotated genes: Vesicle trafficking > post-Golgi trafficking > clathrin coated vesicle (CCV) machinery (50); Vesicle trafficking > post-Golgi trafficking > coat protein recruiting (30); Vesicle trafficking > post-Golgi trafficking > vacuolar protein sorting (13); Vesicle trafficking > post-Golgi trafficking > vesicle tethering (110); Vesicle trafficking > post-Golgi trafficking > target membrane fusion (58)

Vesicle trafficking > post-Golgi trafficking > clathrin coated vesicle (CCV) machinery (50):
OsR498G0100484900.01, OsR498G0100918400.01, OsR498G0101105700.01, OsR498G0101577500.01, OsR498G0101600400.01, OsR498G0101671400.01, OsR498G0101844300.01, OsR498G0102572000.01, OsR498G0102779700.01, OsR498G0203072200.01, OsR498G0204572300.01, OsR498G0204736200.01, OsR498G0204924100.01, OsR498G0204966400.01, OsR498G0205047300.01, OsR498G0305108500.01, OsR498G0305170800.01, OsR498G0305402100.01, OsR498G0305498900.01, OsR498G0305635300.01, OsR498G0305672800.01, OsR498G0305966400.01, OsR498G0307165000.01, OsR498G0307255100.01, OsR498G0409319500.01,
OsR498G0409496700.01, OsR498G0509592800.01, OsR498G0510740800.01, OsR498G0510880100.01, OsR498G0511273000.01, OsR498G0511289200.01, OsR498G0511403100.01, OsR498G0611684900.01, OsR498G0611996700.01, OsR498G0613110700.01, OsR498G0613250900.01, OsR498G0613337900.01, OsR498G0613351200.01, OsR498G0714239200.01, OsR498G0714770500.01, OsR498G0816011100.01, OsR498G0816110300.01, OsR498G0917423100.01, OsR498G1018555200.01, OsR498G1119287500.01, OsR498G1119506400.01, OsR498G1120687300.01, OsR498G1220795500.01, OsR498G1221726300.01, OsR498G1221839000.01

Vesicle trafficking > post-Golgi trafficking > coat protein recruiting (30):
- OsR498G0100612200.01
- OsR498G0102200300.01
- OsR498G0102201700.01
- OsR498G0102704700.01
- OsR498G0202888100.01
- OsR498G0203143200.01
- OsR498G0203158700.01
- OsR498G0203591500.01
- OsR498G0204376100.01
- OsR498G0204597500.01
- OsR498G0204673000.01
- OsR498G0305566600.01
- OsR498G0305685200.01
- OsR498G0305850500.01
- OsR498G0306745100.01
- OsR498G0307258500.01
- OsR498G0307383000.01
- OsR498G0407483400.01
- OsR498G0510737900.01
- OsR498G0511081600.01
- OsR498G0612919300.01
- OsR498G0612970500.01
- OsR498G0713793300.01
- OsR498G0713793700.01
- OsR498G0714583800.01
- OsR498G0714586800.01
- OsR498G0816540800.01
- OsR498G0917784600.01
- OsR498G1019243200.01
- OsR498G1120421300.01

Vesicle trafficking > post-Golgi trafficking > vacuolar protein sorting (13):
OsR498G0305895300.01, OsR498G0203384400.01, OsR498G0305289500.01, OsR498G1220842300.01, OsR498G0815033900.01, OsR498G0510917500.01, OsR498G0511224800.01, OsR498G0714961800.01, OsR498G0613122300.01, OsR498G0102405600.01, OsR498G0409263700.01, OsR498G1018512600.01, OsR498G1119324400.01

Vesicle trafficking > post-Golgi trafficking > vesicle tethering (110):
- OsR498G0100000700.01
- OsR498G0100269800.01
- OsR498G0100339800.01
- OsR498G0100468100.01
- OsR498G0100629400.01
- OsR498G0101333000.01
- OsR498G0101716900.01
- OsR498G0101720100.01
- OsR498G0101881600.01
- OsR498G0101979800.01
- OsR498G0101997100.01
- OsR498G0102253600.01
- OsR498G0102281200.01
- OsR498G0102330000.01
- OsR498G0102333600.01
- OsR498G0102540800.01
- OsR498G0102546400.01
- OsR498G0102788400.01
- OsR498G0202876300.01
- OsR498G0204089400.01
- OsR498G0204196300.01
- OsR498G0204439300.01
- OsR498G0204632400.01
- OsR498G0204648100.01
- OsR498G0204985900.01
- OsR498G0305224700.01
- OsR498G0305242200.01
- OsR498G0305245700.01
- OsR498G0305623100.01
- OsR498G0305680000.01
- OsR498G0306219200.01
- OsR498G0306746900.01
- OsR498G0306912500.01
- OsR498G0306930600.01
- OsR498G0307010100.01
- OsR498G0307023100.01
- OsR498G0307173100.01
- OsR498G0307284700.01
- OsR498G0307297400.01
- OsR498G0307351900.01
- OsR498G0307352600.01
- OsR498G0407700300.01
- OsR498G0407745900.01
- OsR498G0407761600.01
- OsR498G0408380900.01
- OsR498G0408403100.01
- OsR498G0408641900.01
- OsR498G0408739900.01
- OsR498G0408845300.01
- OsR498G0409398600.01
- OsR498G0409545800.01
- OsR498G0509566500.01
- OsR498G0509570500.01
- OsR498G0509571000.01
- OsR498G0509960000.01
- OsR498G0510273200.01
- OsR498G0510406900.01
- OsR498G0510853700.01
- OsR498G0510976700.01
- OsR498G0510991600.01
- OsR498G0511004000.01
- OsR498G0511029900.01
- OsR498G0511183500.01
- OsR498G0511184000.01
- OsR498G0511252100.01
- OsR498G0511332400.01
- OsR498G0511349200.01
- OsR498G0612730000.01
- OsR498G0612960500.01
- OsR498G0613046400.01
- OsR498G0613111400.01
- OsR498G0613173700.01
- OsR498G0613210100.01
- OsR498G0713855800.01
- OsR498G0713969200.01
- OsR498G0714276100.01
- OsR498G0714353000.01
- OsR498G0714467900.01
- OsR498G0714816100.01
- OsR498G0815307700.01
- OsR498G0815818800.01
- OsR498G0815981900.01
- OsR498G0816077600.01
- OsR498G0816115700.01
- OsR498G0816451300.01
- OsR498G0816469100.01
- OsR498G0816495600.01
- OsR498G0816572100.01
- OsR498G0916762900.01
- OsR498G0916915900.01
- OsR498G0917162200.01
- OsR498G0917798400.01
- OsR498G0917833300.01
- OsR498G0917838600.01
- OsR498G0917886400.01
- OsR498G0917960600.01
- OsR498G1018583800.01
- OsR498G1018797700.01
- OsR498G1018838600.01
- OsR498G1018947300.01
- OsR498G1018988500.01
- OsR498G1019048900.01
- OsR498G1019135500.01
- OsR498G1019264900.01
- OsR498G1119296700.01
- OsR498G1120144100.01
- OsR498G1120424800.01
- OsR498G1221775200.01
- OsR498G1221858600.01
- OsR498G1222155700.01

Vesicle trafficking > post-Golgi trafficking > target membrane fusion (58):
- OsR498G0307186400.01
- OsR498G0100492200.01
- OsR498G0815055200.01
- OsR498G0612863300.01
- OsR498G0204458200.01
- OsR498G0611882900.01
- OsR498G0205021700.01
- OsR498G0816620200.01
- OsR498G1221069000.01
- OsR498G0611708000.01
- OsR498G0101782000.01
- OsR498G0101341300.01
- OsR498G1220960500.01
- OsR498G0613303400.01
- OsR498G1222185500.01
- OsR498G0611513200.01
- OsR498G0203645800.01
- OsR498G0203643200.01
- OsR498G0816170600.01
- OsR498G0306696800.01
- OsR498G0917456800.01
- OsR498G0511195200.01
- OsR498G0917242500.01
- OsR498G0511311300.01
- OsR498G0101340800.01
- OsR498G0100268100.01
- OsR498G0203201200.01
- OsR498G0202883300.01
- OsR498G0305284300.01
- OsR498G0408952100.01
- OsR498G0101858100.01
- OsR498G0305356700.01
- OsR498G0102750400.01
- OsR498G0102400700.01
- OsR498G1119478500.01
- OsR498G0204609600.01
- OsR498G0611687600.01
- OsR498G1018161800.01
- OsR498G0305446300.01
- OsR498G0202859000.01
- OsR498G0713886300.01
- OsR498G0307227300.01
- OsR498G0816605000.01
- OsR498G0815624100.01
- OsR498G0102748600.01
- OsR498G0611789000.01
- OsR498G0203985500.01
- OsR498G0305140800.01
- OsR498G0713681100.01
- OsR498G0815641700.01
- OsR498G0714828500.01
- OsR498G0714480300.01
- OsR498G0204962700.01
- OsR498G0714625600.01
- OsR498G0100570800.01
- OsR498G0713575400.01
- OsR498G0307007300.01
- OsR498G0715014900.01
